Pathway: Fatty acid biosynthesis - Nocardioides dokdonensis
KEGG pathway ndk00061
Organism: Nocardioides dokdonensis (Prokaryotes > Bacteria > Actinomycetota > Nocardioides)
Projected from a reference pathway through KEGG orthologs, so not all of it need apply to this organism.
Class: Metabolism > Lipid metabolism

Fatty acid biosynthesis, initiation (module M00082, complete in this genome)
Step 1: Acetyl-CoA <=> Malonyl-CoA. ATP + Acetyl-CoA + HCO3- <=> ADP + Orthophosphate + Malonyl-CoA (R00742, EC 6.4.1.2). Catalysed by acetyl-CoA carboxylase biotin carboxyl carrier protein: I601_1405; acetyl-CoA/propionyl-CoA/long-chain acyl-CoA carboxylase, biotin carboxylase, biotin carboxyl carrier protein: accC (I601_0193); acetyl-CoA/propionyl-CoA carboxylase carboxyl transferase subunit: accD6 (I601_3723).
Step 2: Malonyl-CoA => Malonyl-[acyl-carrier protein]. Malonyl-CoA + Acyl-carrier protein <=> CoA + Malonyl-[acyl-carrier protein] (R01626, EC 2.3.1.39). Catalysed by [acyl-carrier-protein] S-malonyltransferase: fabD (I601_3719).
Step 3: From the substrate of step 1: Acetyl-CoA => Acetyl-[acyl-carrier protein]. Reaction R01624. No gene is listed for this step.
Step 4: Acetyl-[acyl-carrier protein] + Malonyl-[acyl-carrier protein] => Acetoacetyl-[acp]. Acetyl-[acyl-carrier protein] + Malonyl-[acyl-carrier protein] <=> Acetoacetyl-[acp] + CO2 + Acyl-carrier protein (R04355, EC 2.3.1.179). Catalysed by 3-oxoacyl-[acyl-carrier-protein] synthase II: fabF (I601_3722).
- Alternative to steps 3-4: Acetyl-CoA + Malonyl-[acyl-carrier protein] => Acetoacetyl-[acp]. Acetyl-CoA + Malonyl-[acyl-carrier protein] <=> Acetoacetyl-[acp] + CoA + CO2 (R10707, EC 2.3.1.180). Catalysed by 3-oxoacyl-[acyl-carrier-protein] synthase III: fabH (I601_3720).

Further reactions
- Acetoacetyl-[acp] <=> (3R)-3-Hydroxybutanoyl-[acyl-carrier protein]. (3R)-3-Hydroxybutanoyl-[acyl-carrier protein] + NADP+ <=> Acetoacetyl-[acp] + NADPH + H+ (R04533, EC 1.1.1.100). Catalysed by 3-oxoacyl-[acyl-carrier protein] reductase: fabG_10 (I601_3533), kduD (I601_0591), novJ (I601_2288), fabG3_1 (I601_0617), fabG_9 (I601_3219), fabG1 (I601_3387).
- But-2-enoyl-[acyl-carrier protein] <=> Butyryl-[acp]. Butyryl-[acp] + NADP+ <=> But-2-enoyl-[acyl-carrier protein] + NADPH + H+ (R04430, EC 1.3.1.104). Catalysed by enoyl-[acyl-carrier protein] reductase III: fabL (I601_1166).
- Butyryl-[acp] + Malonyl-[acyl-carrier protein] => 3-Oxohexanoyl-[acp]. Butyryl-[acp] + Malonyl-[acyl-carrier protein] <=> 3-Oxohexanoyl-[acp] + CO2 + Acyl-carrier protein (R04952, EC 2.3.1.179). Catalysed by 3-oxoacyl-[acyl-carrier-protein] synthase II: fabF.
- 3-Oxohexanoyl-[acp] <=> (3R)-3-Hydroxyhexanoyl-[acyl-carrier protein]. (3R)-3-Hydroxyhexanoyl-[acyl-carrier protein] + NADP+ <=> 3-Oxohexanoyl-[acp] + NADPH + H+ (R04953, EC 1.1.1.100). Catalysed by 3-oxoacyl-[acyl-carrier protein] reductase: fabG_10, kduD, novJ, fabG3_1, fabG_9, fabG1.
- trans-Hex-2-enoyl-[acp] <=> Hexanoyl-[acp]. Hexanoyl-[acp] + NADP+ <=> trans-Hex-2-enoyl-[acp] + NADPH + H+ (R04956, EC 1.3.1.104). Catalysed by enoyl-[acyl-carrier protein] reductase III: fabL.
- Hexanoyl-[acp] + Malonyl-[acyl-carrier protein] => 3-Oxooctanoyl-[acp]. Hexanoyl-[acp] + Malonyl-[acyl-carrier protein] <=> 3-Oxooctanoyl-[acp] + CO2 + Acyl-carrier protein (R04957, EC 2.3.1.179). Catalysed by 3-oxoacyl-[acyl-carrier-protein] synthase II: fabF.
- 3-Oxooctanoyl-[acp] <=> (3R)-3-Hydroxyoctanoyl-[acyl-carrier protein]. (3R)-3-Hydroxyoctanoyl-[acyl-carrier protein] + NADP+ <=> 3-Oxooctanoyl-[acp] + NADPH + H+ (R04536, EC 1.1.1.100). Catalysed by 3-oxoacyl-[acyl-carrier protein] reductase: fabG_10, kduD, novJ, fabG3_1, fabG_9, fabG1.
- trans-Oct-2-enoyl-[acp] <=> Octanoyl-[acp]. Octanoyl-[acp] + NADP+ <=> trans-Oct-2-enoyl-[acp] + NADPH + H+ (R04959, EC 1.3.1.104). Catalysed by enoyl-[acyl-carrier protein] reductase III: fabL.
- Octanoyl-[acp] + Malonyl-[acyl-carrier protein] => 3-Oxodecanoyl-[acp]. Octanoyl-[acp] + Malonyl-[acyl-carrier protein] <=> 3-Oxodecanoyl-[acp] + CO2 + Acyl-carrier protein (R04960, EC 2.3.1.179). Catalysed by 3-oxoacyl-[acyl-carrier-protein] synthase II: fabF.
- 3-Oxodecanoyl-[acp] <=> (3R)-3-Hydroxydecanoyl-[acyl-carrier protein]. (3R)-3-Hydroxydecanoyl-[acyl-carrier protein] + NADP+ <=> 3-Oxodecanoyl-[acp] + NADPH (R04534, EC 1.1.1.100). Catalysed by 3-oxoacyl-[acyl-carrier protein] reductase: fabG_10, kduD, novJ, fabG3_1, fabG_9, fabG1.
- trans-Dec-2-enoyl-[acp] <=> Decanoyl-[acp]. Decanoyl-[acp] + NADP+ <=> trans-Dec-2-enoyl-[acp] + NADPH + H+ (R04962, EC 1.3.1.104). Catalysed by enoyl-[acyl-carrier protein] reductase III: fabL.
- Decanoyl-[acp] + Malonyl-[acyl-carrier protein] => 3-Oxododecanoyl-[acp]. Decanoyl-[acp] + Malonyl-[acyl-carrier protein] <=> 3-Oxododecanoyl-[acp] + CO2 + Acyl-carrier protein (R04963, EC 2.3.1.179). Catalysed by 3-oxoacyl-[acyl-carrier-protein] synthase II: fabF.
- 3-Oxododecanoyl-[acp] <=> (3R)-3-Hydroxydodecanoyl-[acyl-carrier protein]. (3R)-3-Hydroxydodecanoyl-[acyl-carrier protein] + NADP+ <=> 3-Oxododecanoyl-[acp] + NADPH + H+ (R04964, EC 1.1.1.100). Catalysed by 3-oxoacyl-[acyl-carrier protein] reductase: fabG_10, kduD, novJ, fabG3_1, fabG_9, fabG1.
- trans-Dodec-2-enoyl-[acp] <=> Dodecanoyl-[acyl-carrier protein]. Dodecanoyl-[acyl-carrier protein] + NADP+ <=> trans-Dodec-2-enoyl-[acp] + NADPH + H+ (R04725, EC 1.3.1.104). Catalysed by enoyl-[acyl-carrier protein] reductase III: fabL.
- Dodecanoyl-[acyl-carrier protein] + Malonyl-[acyl-carrier protein] => 3-Oxotetradecanoyl-[acp]. Dodecanoyl-[acyl-carrier protein] + Malonyl-[acyl-carrier protein] <=> 3-Oxotetradecanoyl-[acp] + CO2 + Acyl-carrier protein (R04726, EC 2.3.1.179). Catalysed by 3-oxoacyl-[acyl-carrier-protein] synthase II: fabF.
- 3-Oxotetradecanoyl-[acp] <=> (3R)-3-Hydroxytetradecanoyl-[acyl-carrier protein]. (3R)-3-Hydroxytetradecanoyl-[acyl-carrier protein] + NADP+ <=> 3-Oxotetradecanoyl-[acp] + NADPH + H+ (R04566, EC 1.1.1.100). Catalysed by 3-oxoacyl-[acyl-carrier protein] reductase: fabG_10, kduD, novJ, fabG3_1, fabG_9, fabG1.
- trans-Tetradec-2-enoyl-[acp] <=> Tetradecanoyl-[acp]. Tetradecanoyl-[acp] + NADP+ <=> trans-Tetradec-2-enoyl-[acp] + NADPH + H+ (R04967, EC 1.3.1.104). Catalysed by enoyl-[acyl-carrier protein] reductase III: fabL.
- Tetradecanoyl-[acp] + Malonyl-[acyl-carrier protein] => 3-Oxohexadecanoyl-[acp]. Tetradecanoyl-[acp] + Malonyl-[acyl-carrier protein] <=> 3-Oxohexadecanoyl-[acp] + CO2 + Acyl-carrier protein (R04968, EC 2.3.1.179). Catalysed by 3-oxoacyl-[acyl-carrier-protein] synthase II: fabF.
- 3-Oxohexadecanoyl-[acp] <=> (3R)-3-Hydroxypalmitoyl-[acyl-carrier protein]. (3R)-3-Hydroxypalmitoyl-[acyl-carrier protein] + NADP+ <=> 3-Oxohexadecanoyl-[acp] + NADPH + H+ (R04543, EC 1.1.1.100). Catalysed by 3-oxoacyl-[acyl-carrier protein] reductase: fabG_10, kduD, novJ, fabG3_1, fabG_9, fabG1.
- trans-Hexadec-2-enoyl-[acp] <=> Hexadecanoyl-[acp]. Hexadecanoyl-[acp] + NADP+ <=> trans-Hexadec-2-enoyl-[acp] + NADPH + H+ (R04970, EC 1.3.1.104). Catalysed by enoyl-[acyl-carrier protein] reductase III: fabL.
- Hexadecanoic acid => Palmitoyl-CoA. ATP + Hexadecanoic acid + CoA <=> AMP + Palmitoyl-CoA + Diphosphate (R01280, EC 6.2.1.3). Catalysed by long-chain-fatty-acid---CoA ligase: lcfB_3 (I601_0903), I601_2677, I601_3810, lcfB_2 (I601_0815), yhfT (I601_3650).
- Acyl-[acyl-carrier protein] + Malonyl-[acyl-carrier protein] => 3-Oxoacyl-[acyl-carrier protein]. Acyl-[acyl-carrier protein] + Malonyl-[acyl-carrier protein] <=> 3-Oxoacyl-[acyl-carrier protein] + CO2 + Acyl-carrier protein (R02768, EC 2.3.1.179). Catalysed by 3-oxoacyl-[acyl-carrier-protein] synthase II: fabF.
- 3-Oxoacyl-[acyl-carrier protein] <=> (3R)-3-Hydroxyacyl-[acyl-carrier protein]. (3R)-3-Hydroxyacyl-[acyl-carrier protein] + NADP+ <=> 3-Oxoacyl-[acyl-carrier protein] + NADPH + H+ (R02767, EC 1.1.1.100). Catalysed by 3-oxoacyl-[acyl-carrier protein] reductase: fabG_10, kduD, novJ, fabG3_1, fabG_9, fabG1.
- trans-2,3-Dehydroacyl-[acyl-carrier protein] <=> Acyl-[acyl-carrier protein]. Acyl-[acyl-carrier protein] + NADP+ <=> trans-2,3-Dehydroacyl-[acyl-carrier protein] + NADPH + H+ (R01404, EC 1.3.1.104). Catalysed by enoyl-[acyl-carrier protein] reductase III: fabL.
- Hexadecanoyl-[acp] + Malonyl-[acyl-carrier protein] => 3-Oxostearoyl-[acp]. Hexadecanoyl-[acp] + Malonyl-[acyl-carrier protein] <=> 3-Oxostearoyl-[acp] + Acyl-carrier protein + CO2 (R07762, EC 2.3.1.179). Catalysed by 3-oxoacyl-[acyl-carrier-protein] synthase II: fabF.
- 3-Oxostearoyl-[acp] <=> (3R)-3-Hydroxyoctadecanoyl-[acyl-carrier protein]. 3-Oxostearoyl-[acp] + NADPH + H+ <=> (3R)-3-Hydroxyoctadecanoyl-[acyl-carrier protein] + NADP+ (R07763, EC 1.1.1.100). Catalysed by 3-oxoacyl-[acyl-carrier protein] reductase: fabG_10, kduD, novJ, fabG3_1, fabG_9, fabG1.
- Octadecanoyl-[acyl-carrier protein] => Oleoyl-[acyl-carrier protein]. Octadecanoyl-[acyl-carrier protein] + 2 Reduced ferredoxin + Oxygen + 2 H+ <=> Oleoyl-[acyl-carrier protein] + 2 Oxidized ferredoxin + 2 H2O (R03370, EC 1.14.19.2). Catalysed by acyl-[acyl-carrier protein] desaturase: desA1 (I601_2941).
- Hexadecanoyl-[acp] => Hexadecenoyl-[acyl-carrier protein]. Hexadecanoyl-[acp] + 2 Reduced ferredoxin + Oxygen + 2 H+ <=> Hexadecenoyl-[acyl-carrier protein] + 2 Oxidized ferredoxin + 2 H2O (R08161, EC 1.14.19.2). Catalysed by acyl-[acyl-carrier protein] desaturase: desA1.
- Long-chain fatty acid => Long-chain acyl-CoA. ATP + Long-chain fatty acid + CoA <=> AMP + Diphosphate + Long-chain acyl-CoA (R00390, EC 6.2.1.3). Catalysed by long-chain-fatty-acid---CoA ligase: lcfB_3, I601_2677, I601_3810, lcfB_2, yhfT.

Other genes on the map
- acpP (I601_3721): Acyl carrier protein [K02078]

Modules complete in this genome
- beta-Oxidation, acyl-CoA synthesis (M00086)
- Fatty acid biosynthesis, initiation (M00082)
